Organism: Dulcicalothrix desertica PCC 7102. Proteins placed by automatic annotation (unreviewed entries).

Member: glucose-1-phosphate adenylyltransferase (EC 2.7.7.27). Genes: glgC (DSM106972_076460, A0A3S1C4S6)
  alpha-D-glucose 1-phosphate + ATP + H(+) = ADP-alpha-D-glucose + diphosphate [RHEA:12120]
Member: starch synthase (EC 2.4.1.21). Genes: glgA (DSM106972_041150, A0A433VGS1), glgA (DSM106972_004230, A0A433VV13)
  [(1->4)-alpha-D-glucosyl](n) + ADP-alpha-D-glucose = [(1->4)-alpha-D-glucosyl](n+1) + ADP + H(+) [RHEA:18189]
Other members. Genes: glgB (DSM106972_090080, A0A433UP07)

Pathway: glycogen biosynthesis (glycan biosynthesis) in Dulcicalothrix desertica PCC 7102.
